A KEGG organism pathway
Organism: Candidatus Nitrosoglobus terrae (Prokaryotes > Bacteria > other Gammaproteobacteria > Nitrosoglobus)
Projected from a reference pathway through KEGG orthologs, so not all of it need apply to this organism.

Reaction sequence 1
(1) Phosphoenolpyruvate + D-Erythrose 4-phosphate => 2-Dehydro-3-deoxy-D-arabino-heptonate 7-phosphate. Phosphoenolpyruvate + D-Erythrose 4-phosphate + H2O <=> 2-Dehydro-3-deoxy-D-arabino-heptonate 7-phosphate + Orthophosphate (R01826, EC 2.5.1.54). Catalysed by 3-deoxy-7-phosphoheptulonate synthase: TAO_0858.
(2) 2-Dehydro-3-deoxy-D-arabino-heptonate 7-phosphate => 3-Dehydroquinate. 2-Dehydro-3-deoxy-D-arabino-heptonate 7-phosphate <=> 3-Dehydroquinate + Orthophosphate (R03083, EC 4.2.3.4). Catalysed by 3-dehydroquinate synthase: TAO_1764.
(3) 3-Dehydroquinate <=> 3-Dehydroshikimate. 3-Dehydroquinate <=> 3-Dehydroshikimate + H2O (R03084, EC 4.2.1.10). Catalysed by 3-dehydroquinate dehydratase II: TAO_0132.
(4) 3-Dehydroshikimate <=> Shikimate. Shikimate + NADP+ <=> 3-Dehydroshikimate + NADPH + H+ (R02413, EC 1.1.1.25). Catalysed by shikimate dehydrogenase: TAO_0396.
(5) Shikimate => Shikimate 3-phosphate. ATP + Shikimate <=> ADP + Shikimate 3-phosphate (R02412, EC 2.7.1.71). Catalysed by shikimate kinase: TAO_1765.
(6) Shikimate 3-phosphate <=> 5-O-(1-Carboxyvinyl)-3-phosphoshikimate. Phosphoenolpyruvate + Shikimate 3-phosphate <=> Orthophosphate + 5-O-(1-Carboxyvinyl)-3-phosphoshikimate (R03460, EC 2.5.1.19). Catalysed by 3-phosphoshikimate 1-carboxyvinyltransferase: TAO_0869.
(7) 5-O-(1-Carboxyvinyl)-3-phosphoshikimate => Chorismate. 5-O-(1-Carboxyvinyl)-3-phosphoshikimate <=> Chorismate + Orthophosphate (R01714, EC 4.2.3.5). Catalysed by chorismate synthase: TAO_1637.

Reaction sequence 2
(1) Chorismate => Anthranilate. Chorismate + Ammonia <=> Anthranilate + Pyruvate + H2O (R00985, EC 4.1.3.27). Catalysed by anthranilate synthase component I: TAO_1512; anthranilate synthase component II: TAO_1514. Alternatively: Chorismate + L-Glutamine <=> Anthranilate + Pyruvate + L-Glutamate (R00986, EC 4.1.3.27). Catalysed by anthranilate synthase component I: TAO_1512; anthranilate synthase component II: TAO_1514.
(2) Anthranilate <=> N-(5-Phospho-D-ribosyl)anthranilate. N-(5-Phospho-D-ribosyl)anthranilate + Diphosphate <=> Anthranilate + 5-Phospho-alpha-D-ribose 1-diphosphate (R01073, EC 2.4.2.18). Catalysed by anthranilate phosphoribosyltransferase: TAO_1515.
(3) N-(5-Phospho-D-ribosyl)anthranilate <=> 1-(2-Carboxyphenylamino)-1-deoxy-D-ribulose 5-phosphate (R03509, EC 5.3.1.24). Catalysed by phosphoribosylanthranilate isomerase: TAO_1376.
(4) 1-(2-Carboxyphenylamino)-1-deoxy-D-ribulose 5-phosphate <=> Indoleglycerol phosphate. 1-(2-Carboxyphenylamino)-1-deoxy-D-ribulose 5-phosphate <=> Indoleglycerol phosphate + CO2 + H2O (R03508, EC 4.1.1.48). Catalysed by indole-3-glycerol phosphate synthase: TAO_1516.
(5) Indoleglycerol phosphate <=> L-Tryptophan. L-Serine + Indoleglycerol phosphate <=> L-Tryptophan + D-Glyceraldehyde 3-phosphate + H2O (R02722, EC 4.2.1.20). Catalysed by tryptophan synthase alpha chain: TAO_1374; tryptophan synthase beta chain: TAO_1375.

Reaction sequence 3
(1) Chorismate <=> Prephenate (R01715, EC 5.4.99.5). Catalysed by chorismate mutase / prephenate dehydratase: TAO_0866.
(2) Prephenate <=> 3-(4-Hydroxyphenyl)pyruvate. Prephenate + NAD+ <=> 3-(4-Hydroxyphenyl)pyruvate + CO2 + NADH + H+ (R01728, EC 1.3.1.12). Catalysed by prephenate dehydrogenase: TAO_0868.
(3) 3-(4-Hydroxyphenyl)pyruvate <=> L-Tyrosine. L-Tyrosine + 2-Oxoglutarate <=> 3-(4-Hydroxyphenyl)pyruvate + L-Glutamate (R00734, EC 2.6.1.1, 2.6.1.9). Catalysed by aspartate aminotransferase: TAO_1337; histidinol-phosphate aminotransferase: TAO_0867, TAO_1606.

Further reactions
- Prephenate => Phenylpyruvate. Prephenate <=> Phenylpyruvate + H2O + CO2 (R01373, EC 4.2.1.51). Catalysed by chorismate mutase / prephenate dehydratase: TAO_0866.
- Phenylpyruvate <=> L-Phenylalanine. L-Phenylalanine + 2-Oxoglutarate <=> Phenylpyruvate + L-Glutamate (R00694, EC 2.6.1.1, 2.6.1.9). Catalysed by aspartate aminotransferase: TAO_1337; histidinol-phosphate aminotransferase: TAO_0867, TAO_1606.
- L-Arogenate => L-Phenylalanine. L-Arogenate <=> L-Phenylalanine + H2O + CO2 (R00691, EC 4.2.1.51). Catalysed by chorismate mutase / prephenate dehydratase: TAO_0866.
- Chorismate => 3-Hydroxybenzoate. Chorismate <=> 3-Hydroxybenzoate + Pyruvate (R10597, EC 4.1.3.45). Catalysed by chorismate lyase / 3-hydroxybenzoate synthase: TAO_1291.
- Indoleglycerol phosphate <=> Indole. Indoleglycerol phosphate <=> Indole + D-Glyceraldehyde 3-phosphate (R02340, EC 4.2.1.20). Catalysed by tryptophan synthase alpha chain: TAO_1374; tryptophan synthase beta chain: TAO_1375.
- Indole => L-Tryptophan. L-Serine + Indole <=> L-Tryptophan + H2O (R00674, EC 4.2.1.20). Catalysed by tryptophan synthase alpha chain: TAO_1374; tryptophan synthase beta chain: TAO_1375.

Name of this pathway: Phenylalanine, tyrosine and tryptophan biosynthesis - Candidatus Nitrosoglobus terrae
KEGG pathway ntt00400
Class: Metabolism > Amino acid metabolism

Modules complete in this genome
- Shikimate pathway, phosphoenolpyruvate + erythrose-4P => chorismate (M00022)
- Tryptophan biosynthesis, chorismate => tryptophan (M00023)
